Valine, leucine and isoleucine degradation in Trichomonas vaginalis G3
Subsystem of Path2Models BMID000000141315, a genome-scale metabolic model of Trichomonas vaginalis G3. It holds 14 reactions and 8 genes.
The model assigns no subsystems; reactions are grouped by the KEGG pathway of their KEGG reaction, so a group may be only a fragment of its pathway. Arrows are two-way because the pipeline did not curate directions.

1. acetyl-CoA:acetoacetyl-CoA C-acetyltransferase (thioester-hydrolysing, carboxymethyl-forming), EC 2.3.3.10, 4.1.3.5
   H(+) + CoA + (3S)-3-hydroxy-3-methylglutaryl-CoA(5-) ⇌ acetoacetyl-CoA(4-) + H2O + acetyl-CoA(4-)  (intracellular)
   Genes: TVAG_304570 or TVAG_438940

2. Acetyl-CoA:acetyl-CoA C-acetyltransferase, EC 2.3.1.16, 2.3.1.9
   CoA + acetoacetyl-CoA(4-) ⇌ 2 acetyl-CoA(4-)  (intracellular)
   Genes: TVAG_258280

3. Methylmalonyl-CoA epimerase, EC 5.1.99.1
   (R)-methylmalonyl-CoA(5-) ⇌ (S)-methylmalonyl-CoA(5-)  (intracellular)
   Genes: TVAG_083440 or TVAG_097630

4. L-Isoleucine:oxygen oxidoreductase (deaminating), EC 1.4.3.2
   H2O + L-isoleucine zwitterion + dioxygen ⇌ NH4(+) + hydrogen peroxide + (S)-3-methyl-2-oxovalerate  (intracellular)
   Genes: TVAG_139240

5. L-Isoleucine:2-oxoglutarate aminotransferase, EC 2.6.1.42, 2.6.1.67
   2-oxoglutarate + L-isoleucine zwitterion ⇌ (S)-3-methyl-2-oxovalerate + L-glutamate  (intracellular)
   Genes: TVAG_139240

6. R07603, EC 1.2.4.4
   2 H(+) + (S)-3-methyl-2-oxovalerate + Thiamine diphosphate ⇌ CO(2) + 2-Methyl-1-hydroxybutyl-TPP  (intracellular)
   Genes: TVAG_272760

7. R07604, EC 1.2.4.4
   H(+) + [Dihydrolipoyllysine-residue (2-methylpropanoyl)transferase] S-(2-methylbutanoyl)dihydrolipoyllysine + Thiamine diphosphate ⇌ 2-Methyl-1-hydroxybutyl-TPP + Enzyme N6-(lipoyl)lysine  (intracellular)
   Genes: TVAG_272760

8. enzyme N6-(dihydrolipoyl)lysine:NAD+ oxidoreductase, EC 1.8.1.4
   H(+) + NADH(2-) + Enzyme N6-(lipoyl)lysine ⇌ dihydrolipoylprotein + NAD(+)  (intracellular)
   Genes: TVAG_272760

9. (S)-2-methylbutanoyl-CoA:enzyme N6-(dihydrolipoyl)lysine S-(2-methylbutanoyl)transferase, EC 2.3.1.168
   dihydrolipoylprotein + 2-methylbutanoyl-CoA ⇌ CoA + [Dihydrolipoyllysine-residue (2-methylpropanoyl)transferase] S-(2-methylbutanoyl)dihydrolipoyllysine  (intracellular)
   Genes: TVAG_272760

10. (S)-Methylmalonate semialdehyde:NAD+ oxidoreductase, EC 1.2.1.3
   H2O + NAD(+) + (S)-methylmalonate semialdehyde ⇌ 2 H(+) + NADH(2-) + methylmalonate(2-)  (intracellular)
   Genes: TVAG_346790

11. L-leucine:NAD+ oxidoreductase (deaminating), EC 1.4.1.9
   H(+) + NADH(2-) + NH4(+) + 4-methyl-2-oxopentanoate ⇌ L-leucine zwitterion + H2O + NAD(+)  (intracellular)
   Genes: TVAG_139240

12. L-Leucine:2-oxoglutarate aminotransferase, EC 2.6.1.42, 2.6.1.6, 2.6.1.67
   4-methyl-2-oxopentanoate + L-glutamate ⇌ L-leucine zwitterion + 2-oxoglutarate  (intracellular)
   Genes: TVAG_139240

13. L-Valine:2-oxoglutarate aminotransferase, EC 2.6.1.42, 2.6.1.6
   3-methyl-2-oxobutanoate + L-glutamate ⇌ L-valine zwitterion + 2-oxoglutarate  (intracellular)
   Genes: TVAG_139240

14. L-Valine:NAD+ oxidoreductase(deaminating), EC 1.4.1.23, 1.4.1.9
   H(+) + NADH(2-) + NH4(+) + 3-methyl-2-oxobutanoate ⇌ L-valine zwitterion + H2O + NAD(+)  (intracellular)
   Genes: TVAG_139240